Urate degradation in Kutzneria buriramensis

Class: Purine metabolism. Proteins placed by automatic annotation (unreviewed entries).

Sub-pathway: (S)-allantoin from urate
Step 1 of 3: factor independent urate hydroxylase (EC 1.7.3.3). Genes: BCF44_11659 (A0A3E0H2D5)
  urate + O2 + H2O = 5-hydroxyisourate + H2O2 [RHEA:21368]
